Organism: Pseudothauera rhizosphaerae. Proteins placed by automatic annotation (unreviewed entries).

Sub-pathway: (R)-lactate from methylglyoxal
Step 1 of 2: lactoylglutathione lyase (EC 4.4.1.5). Genes: gloA (E6O51_09010, A0A4S4APH1)
  (R)-S-lactoylglutathione = methylglyoxal + glutathione [RHEA:19069]
Step 2 of 2: hydroxyacylglutathione hydrolase (EC 3.1.2.6). Genes: gloB (E6O51_17075, A0A4S4AFS1)
  an S-(2-hydroxyacyl)glutathione + H2O = a 2-hydroxy carboxylate + glutathione + H(+) [RHEA:21864]

Pathway: methylglyoxal degradation (secondary metabolite metabolism) in Pseudothauera rhizosphaerae.
